Organism: Polyangium fumosum. Proteins placed by automatic annotation (unreviewed entries).

Member: 3-hydroxyacyl-CoA dehydrogenase (EC 1.1.1.35). Genes: E8A74_51430 (A0A4U1I6M0), E8A74_27970 (A0A4U1J657)
  a (3S)-3-hydroxyacyl-CoA + NAD(+) = a 3-oxoacyl-CoA + NADH + H(+) [RHEA:22432]
Other members. Genes: E8A74_48945 (A0A4U1IJL1), E8A74_32915 (A0A4V5PLW2)

Pathway: fatty acid beta-oxidation (lipid metabolism) in Polyangium fumosum.
